Organism: Helianthus annuus
Source: MapMan bin assignment (PLAZA 5.0)

Genes assigned to this bin (1):
- HanXRQChr13g0406621

MapMan bin: Secondary metabolism > terpenoids > carotenoid biosynthesis > xanthophylls > violaxanthin de-epoxidase (VDE)
Identifier: 9.1.6.2.2
Parent bin: Secondary metabolism > terpenoids > carotenoid biosynthesis > xanthophylls
